# DNA damage response > nucleotide excision repair (NER) > transcription-coupled nucleotide excision repair (TC-NER) > DNA repair protein (CSB/ERCC6)

Organism: Salvia bowleyana
Source: MapMan bin assignment (PLAZA 5.0)

Genes assigned to this bin (1):
- SalBow6G2605

Identifier: 14.6.2.2
Parent bin: DNA damage response > nucleotide excision repair (NER) > transcription-coupled nucleotide excision repair (TC-NER)
